Menaquinone biosynthesis in Sphaerisporangium krabiense

Class: Quinol/quinone metabolism. Proteins placed by automatic annotation (unreviewed entries).

Sub-pathway: menaquinol from 1,4-dihydroxy-2-naphthoate
Step 1 of 2: 1,4-dihydroxy-2-naphthoate polyprenyltransferase (EC 2.5.1.74). Genes: menA (BJ981_004341, A0A7W9DRH1)
  an all-trans-polyprenyl diphosphate + 1,4-dihydroxy-2-naphthoate + H(+) = a 2-demethylmenaquinol + CO2 + diphosphate [RHEA:26478]
Step 2 of 2: demethylmenaquinone methyltransferase (EC 2.1.1.163). Genes: menG (BJ981_001192, A0A7W9DNM3)
  a 2-demethylmenaquinol + S-adenosyl-L-methionine = a menaquinol + S-adenosyl-L-homocysteine + H(+) [RHEA:42640]

Not placed at a step:
Member: 2-succinyl-5-enolpyruvyl-6-hydroxy-3-cyclohexene-1-carboxylic-acid synthase (EC 2.2.1.9). Genes: menD (BJ981_007133, A0A7W8ZC71)
  isochorismate + 2-oxoglutarate + H(+) = 5-enolpyruvoyl-6-hydroxy-2-succinyl-cyclohex-3-ene-1-carboxylate + CO2 [RHEA:25593]
Member: 1,4-dihydroxy-2-naphthoyl-CoA synthase (EC 4.1.3.36). Genes: menB (BJ981_003657, A0A7W8Z6F9)
  2-succinylbenzoyl-CoA + H(+) = 1,4-dihydroxy-2-naphthoyl-CoA + H2O [RHEA:26562]
Other members. Genes: BJ981_006099 (A0A7W8ZAJ6)
